GDP-L-fucose biosynthesis via de novo pathway in Crocosphaera chwakensis CCY0110

Class: Nucleotide-sugar biosynthesis. Proteins placed by automatic annotation (unreviewed entries).

Sub-pathway: GDP-L-fucose from GDP-alpha-D-mannose
Step 2 of 2: GDP-L-fucose synthase (EC 1.1.1.271). Genes: fcl (CY0110_29109, A3IUR6)
  GDP-beta-L-fucose + NADP(+) = GDP-4-dehydro-alpha-D-rhamnose + NADPH + H(+) [RHEA:18885]
